A KEGG organism pathway
Organism: Stutzerimonas kunmingensis (Prokaryotes > Bacteria > other Gammaproteobacteria > Stutzerimonas)
The steps and any description are KEGG's general ones. This genome's genes are matched to them by orthology.

## Interactions and regulation (reference wiring, genes placed by orthology)
Key: -> activation, -| inhibition, => induced expression, =| repressed expression, --- binding, -+- dissociation, ..> indirect effect, -/- lost interaction, ... state change.
LW136_13770 [cpxR] => LW136_02955 [amiABC]; LW136_11325 [ldtA_B_C_E]; LW136_06950 [degP]; LW136_00995 [dsbA]; LW136_09275 [PPIA]
LW136_01580 [acrA]/LW136_05520 [acrA] --- LW136_01585 [acrB]/LW136_05515 [acrB]
the complex of LW136_01580 [acrA]/LW136_05520 [acrA] + LW136_01585 [acrB]/LW136_05515 [acrB] --- LW136_02290 [tolC]
lpxA -> KDO2-lipid A

## Genes
LW136_13770: response regulator transcription factor [K07662]
LW136_02955: N-acetylmuramoyl-L-alanine amidase [K01448; EC 3.5.1.28]
LW136_11325: L,D-transpeptidase family protein [K19236]
LW136_06950: DegQ family serine endoprotease [K04771; EC 3.4.21.107]
LW136_00995: thiol:disulfide interchange protein DsbA/DsbL [K03673; EC 1.8.4.15]
LW136_09275: peptidylprolyl isomerase [K03767; EC 5.2.1.8]
LW136_01580: efflux RND transporter periplasmic adaptor subunit [K03585]
LW136_05520: efflux RND transporter periplasmic adaptor subunit [K03585]
LW136_01585: efflux RND transporter permease subunit [K18138]
LW136_05515: multidrug efflux RND transporter permease subunit [K18138]
LW136_02290: TolC family outer membrane protein [K12340]
lpxA (LW136_08660): acyl-ACP--UDP-N-acetylglucosamine O-acyltransferase [K00677; EC 2.3.1.129]

This pathway is Cationic antimicrobial peptide (CAMP) resistance - Stutzerimonas kunmingensis.
KEGG pathway pkg01503
Class: Human Diseases > Drug resistance: antimicrobial
